MapMan bin: Coenzyme metabolism > molybdenum cofactor biosynthesis > molybdopterin biosynthesis > sulphurylase (CNX5)
Species: Citrus clementina
Database: MapMan bin assignment (PLAZA 5.0)
Identifier: 7.1.2.1
Parent bin: Coenzyme metabolism > molybdenum cofactor biosynthesis > molybdopterin biosynthesis

Genes assigned to this bin (1):
- LOC18054340 (adenylyltransferase and sulfurtransferase MOCS3)
